Pentose phosphate pathway in Neorhizobium galegae bv. orientalis HAMBI 540

Genome GCF_000731315.1 (Alphaproteobacteria); 7 of 8 orthologous groups present.

- Zwf, Glucose-6-phosphate dehydrogenase (COG0364; EC 1.1.1.49): RG540_RS01115 (WP_038583741.1, 490 aa)
  D-glucose 6-phosphate + NADP(+) = 6-phospho-D-glucono-1,5-lactone + NADPH + H(+)
- Pgl, 6-phosphogluconolactonase (COG0363; EC 3.1.1.31): RG540_RS01110 (WP_038583738.1, 232 aa), RG540_RS02640 (WP_244446611.1, 262 aa)
  6-phospho-D-glucono-1,5-lactone + H2O = 6-phospho-D-gluconate + H(+)
- Gnd, 6-phosphogluconate dehydrogenase (COG0362; EC 1.1.1.44): RG540_RS09935 (WP_038587264.1, 477 aa)
  6-phospho-D-gluconate + NADP(+) = D-ribulose 5-phosphate + CO2 + NADPH
- Rpe, Ribulose-5-phosphate 3-epimerase (COG0036; EC 5.1.3.1): RG540_RS08625 (WP_038586722.1, 229 aa)
  D-ribulose 5-phosphate = D-xylulose 5-phosphate
- RpiA, Ribose 5-phosphate isomerase A (COG0120; EC 5.3.1.6): RG540_RS08345 (WP_038586595.1, 231 aa)
  aldehydo-D-ribose 5-phosphate = D-ribulose 5-phosphate
- TktA, Transketolase (COG0021; EC 2.2.1.1): RG540_RS14920 (WP_038589378.1, 660 aa)
  D-sedoheptulose 7-phosphate + D-glyceraldehyde 3-phosphate = aldehydo-D-ribose 5-phosphate + D-xylulose 5-phosphate
- TalB, Transaldolase (COG0176; EC 2.2.1.2): RG540_RS15905 (WP_038589840.1, 321 aa)
  D-sedoheptulose 7-phosphate + D-glyceraldehyde 3-phosphate = D-erythrose 4-phosphate + beta-D-fructose 6-phosphate
Not found in this genome: RpiB (COG0698)
